Glycolysis / Gluconeogenesis in Candidatus Blochmannia chromaiodes str. 640
Subsystem of Path2Models BMID000000142423, a genome-scale metabolic model of Candidatus Blochmannia chromaiodes str. 640. It holds 20 reactions and 18 genes.
The model assigns no subsystems; reactions are grouped by the KEGG pathway of their KEGG reaction, so a group may be only a fragment of its pathway. Arrows are two-way because the pipeline did not curate directions.

- D-fructofuranose 1,6-bisphosphate(4-) ⇌ D-glyceraldehyde 3-phosphate + glycerone phosphate in the intracellular. D-fructose-1,6-bisphosphate D-glyceraldehyde-3-phosphate-lyase (glycerone-phosphate-forming) (EC 4.1.2.13), encoded by BCHRO640_269.
- H(+) + NADH(2-) + 3-phosphonato-D-glyceroyl phosphate(4-) ⇌ D-glyceraldehyde 3-phosphate + NAD(+) + phosphate in the intracellular. D-glyceraldehyde-3-phosphate:NAD+ oxidoreductase (phosphorylating) (EC 1.2.1.12, 1.2.1.13, 1.2.1.59), encoded by BCHRO640_465.
- glycerone phosphate ⇌ D-glyceraldehyde 3-phosphate in the intracellular. D-glyceraldehyde-3-phosphate aldose-ketose-isomerase (EC 5.3.1.1), encoded by BCHRO640_645.
- H(+) + 3-phosphonato-D-glyceroyl phosphate(4-) + NADPH ⇌ NADP(+) + D-glyceraldehyde 3-phosphate + phosphate in the intracellular. D-glyceraldehyde-3-phosphate:NADP+ oxidoreductase (phosphorylating) (EC 1.2.1.13, 1.2.1.59), encoded by BCHRO640_465.
- H(+) + NADH(2-) + Enzyme N6-(lipoyl)lysine ⇌ dihydrolipoylprotein + NAD(+) in the intracellular. enzyme N6-(dihydrolipoyl)lysine:NAD+ oxidoreductase (EC 1.8.1.4), encoded by BCHRO640_157 or BCHRO640_350 or BCHRO640_351 or BCHRO640_158 or BCHRO640_159.
- dihydrolipoylprotein + acetyl-CoA(4-) ⇌ CoA + [Dihydrolipoyllysine-residue acetyltransferase] S-acetyldihydrolipoyllysine in the intracellular. acetyl-CoA:enzyme N6-(dihydrolipoyl)lysine S-acetyltransferase (EC 2.3.1.12), encoded by BCHRO640_158 or BCHRO640_157 or BCHRO640_159.
- H(+) + [Dihydrolipoyllysine-residue acetyltransferase] S-acetyldihydrolipoyllysine + Thiamine diphosphate ⇌ 2-Hydroxyethyl-ThPP + Enzyme N6-(lipoyl)lysine in the intracellular. R03270 (EC 1.2.4.1), encoded by BCHRO640_159 or BCHRO640_157 or BCHRO640_158.
- H(+) + H(+) + pyruvate + Thiamine diphosphate ⇌ CO(2) + 2-Hydroxyethyl-ThPP in the intracellular. pyruvate:thiamin diphosphate acetaldehydetransferase (decarboxylating) (EC 1.2.4.1, 2.2.1.6, 4.1.1.1), encoded by BCHRO640_159 or BCHRO640_635 or BCHRO640_636 or BCHRO640_157 or BCHRO640_158.
- H(+) + CO(2) + reduced ferredoxin + acetyl-CoA(4-) ⇌ CoA + oxidized ferredoxin + pyruvate in the intracellular. pyruvate:ferredoxin 2-oxidoreductase (CoA-acetylating) (EC 1.2.7.-, 1.2.7.1), encoded by BCHRO640_157 or BCHRO640_158 or BCHRO640_159.
- pyruvate + ATP ⇌ H(+) + ADP + phosphoenolpyruvate in the intracellular. ATP:pyruvate 2-O-phosphotransferase (EC 2.7.1.40), encoded by BCHRO640_479 or BCHRO640_567.
- H2O + phosphoenolpyruvate ⇌ 2-phospho-D-glycerate in the intracellular. 2-phospho-D-glycerate hydro-lyase (phosphoenolpyruvate-forming) (EC 4.2.1.11), encoded by BCHRO640_163.
- 3-phospho-D-glycerate ⇌ 2-phospho-D-glycerate in the intracellular. 2-Phospho-D-glycerate 2,3-phosphomutase (EC 5.4.2.1, 5.4.2.4), encoded by BCHRO640_361.
- H(+) + D-fructofuranose 1,6-bisphosphate(4-) + ADP ⇌ ATP + beta-D-fructofuranose 6-phosphate(2-) in the intracellular. ATP:D-fructose-6-phosphate 1-phosphotransferase (EC 2.7.1.11), encoded by BCHRO640_646.
- beta-D-fructofuranose 6-phosphate(2-) ⇌ alpha-D-glucose 6-phosphate(2-) in the intracellular. alpha-D-Glucose 6-phosphate ketol-isomerase (EC 5.3.1.9), encoded by BCHRO640_680.
- alpha-D-glucose 6-phosphate(2-) ⇌ alpha-D-glucose 1-phosphate(2-) in the intracellular. alpha-D-Glucose 1-phosphate 1,6-phosphomutase (EC 5.4.2.10, 5.4.2.2, 5.4.2.5, 5.4.2.6, 5.4.2.8), encoded by BCHRO640_345.
- alpha-D-glucose 6-phosphate(2-) ⇌ beta-D-glucose 6-phosphate(2-) in the intracellular. alpha-D-Glucose 6-phosphate ketol-isomerase (EC 5.1.3.15, 5.3.1.9), encoded by BCHRO640_680.
- beta-D-fructofuranose 6-phosphate(2-) ⇌ beta-D-glucose 6-phosphate(2-) in the intracellular. D-glucose-6-phosphate aldose-ketose-isomerase (EC 5.3.1.9), encoded by BCHRO640_680.
- H2O + D-fructofuranose 1,6-bisphosphate(4-) ⇌ beta-D-fructofuranose 6-phosphate(2-) + phosphate in the intracellular. D-Fructose-1,6-bisphosphate 1-phosphohydrolase (EC 3.1.3.11), encoded by BCHRO640_646.
- H(+) + AMP + D-fructofuranose 1,6-bisphosphate(4-) ⇌ ADP + beta-D-fructofuranose 6-phosphate(2-) in the intracellular. ADP:D-fructose-6-phosphate 1-phosphotransferase (EC 2.7.1.146), encoded by BCHRO640_646.
- 3-phosphonato-D-glyceroyl phosphate(4-) + ADP ⇌ 3-phospho-D-glycerate + ATP in the intracellular. ATP:3-phospho-D-glycerate 1-phosphotransferase (EC 2.7.2.3), encoded by BCHRO640_268.

Genes: BCHRO640_269, BCHRO640_159, BCHRO640_635, BCHRO640_636, BCHRO640_157, BCHRO640_158, BCHRO640_479, BCHRO640_567, BCHRO640_163, BCHRO640_361, BCHRO640_465, BCHRO640_645, BCHRO640_646, BCHRO640_680, BCHRO640_345, BCHRO640_350, BCHRO640_351, BCHRO640_268